A KEGG organism pathway
Organism: Leptospira tipperaryensis (Prokaryotes > Bacteria > Spirochaetota > Leptospira)
Genes are placed on KEGG's reference pathway by orthology. The organism may not use every step.

Reaction sequence 1:
1) L-Ornithine <=> L-Glutamate 5-semialdehyde. L-Ornithine + 2-Oxoglutarate <=> L-Glutamate 5-semialdehyde + L-Glutamate (R00667, EC 2.6.1.13). Catalysed by ornithine--oxo-acid transaminase: rocD (A0128_19155).
2) L-Glutamate 5-semialdehyde <=> (S)-1-Pyrroline-5-carboxylate. L-Glutamate 5-semialdehyde <=> (S)-1-Pyrroline-5-carboxylate + H2O (R03314). Non-enzymatic.
3) (S)-1-Pyrroline-5-carboxylate <=> L-Proline. L-Proline + NAD+ <=> (S)-1-Pyrroline-5-carboxylate + NADH + H+ (R01248, EC 1.5.1.2). Catalysed by pyrroline-5-carboxylate reductase: A0128_12470. Alternatively: L-Proline + NADP+ <=> (S)-1-Pyrroline-5-carboxylate + NADPH + H+ (R01251, EC 1.5.1.2). Catalysed by pyrroline-5-carboxylate reductase: A0128_12470.
4) L-Proline => (S)-1-Pyrroline-5-carboxylate. L-Proline + Quinone <=> (S)-1-Pyrroline-5-carboxylate + Hydroquinone (R01253, EC 1.5.5.2). Catalysed by proline dehydrogenase: A0128_04080; RHH-type transcriptional regulator, proline utilization regulon repressor / proline dehydrogenase / delta 1-pyrroline-5-carboxylate dehydrogenase: A0128_04075.

Reaction sequence 2:
1) L-Glutamate => L-Glutamyl 5-phosphate. ATP + L-Glutamate <=> ADP + L-Glutamyl 5-phosphate (R00239, EC 2.7.2.11). Catalysed by glutamate 5-kinase: A0128_14415.
2) L-Glutamyl 5-phosphate => L-Glutamate 5-semialdehyde. L-Glutamate 5-semialdehyde + Orthophosphate + NADP+ <=> L-Glutamyl 5-phosphate + NADPH + H+ (R03313, EC 1.2.1.41). Catalysed by glutamate-5-semialdehyde dehydrogenase: A0128_14420.
3) L-Glutamate 5-semialdehyde <=> (S)-1-Pyrroline-5-carboxylate. L-Glutamate 5-semialdehyde <=> (S)-1-Pyrroline-5-carboxylate + H2O (R03314). Non-enzymatic.
4) (S)-1-Pyrroline-5-carboxylate <=> L-Proline. Reaction R01251 (A0128_12470), as in step 3 of reaction sequence 1.

Reaction sequence 3 (genes listed for only part of it):
1) L-Arginine => Agmatine. Reaction R00566. No gene is listed for this step.
2) Agmatine => Putrescine. Reaction R01157. No gene is listed for this step.
3) New starting compound: S-Adenosyl-L-methionine => S-Adenosylmethioninamine. S-Adenosyl-L-methionine + H+ <=> S-Adenosylmethioninamine + CO2 (R00178, EC 4.1.1.50). Catalysed by S-adenosylmethionine decarboxylase: A0128_21510.
4) S-Adenosylmethioninamine + Putrescine => Spermidine. S-Adenosylmethioninamine + Putrescine <=> 5'-Methylthioadenosine + Spermidine (R01920, EC 2.5.1.16). Catalysed by spermidine synthase: A0128_21500, A0128_17115.

Further reactions:
- N4-Acetylaminobutanal => 4-Acetamidobutanoate. N4-Acetylaminobutanal + NAD+ + H2O <=> 4-Acetamidobutanoate + NADH + H+ (R05050, EC 1.2.1.3). Catalysed by aldehyde dehydrogenase (NAD+): A0128_15090.
- L-Glutamate 5-semialdehyde => L-Glutamate. L-Glutamate 5-semialdehyde + NADP+ + H2O <=> L-Glutamate + NADPH + H+ (R13148, EC 1.2.1.88). Catalysed by RHH-type transcriptional regulator, proline utilization regulon repressor / proline dehydrogenase / delta 1-pyrroline-5-carboxylate dehydrogenase: A0128_04075.
- 4-Guanidinobutanamide => 4-Guanidinobutanoate. 4-Guanidinobutanamide + H2O <=> 4-Guanidinobutanoate + Ammonia (R03180, EC 3.5.1.4). Catalysed by amidase: A0128_14215.
- 4-Aminobutyraldehyde => 4-Aminobutanoate. 4-Aminobutyraldehyde + NADP+ + H2O <=> 4-Aminobutanoate + NADPH + H+ (R01986, EC 1.2.1.3). Catalysed by aldehyde dehydrogenase (NAD+): A0128_15090.
- 4-Aminobutyraldehyde => 4-Aminobutanoate. 4-Aminobutyraldehyde + NAD+ + H2O <=> 4-Aminobutanoate + NADH + H+ (R02549, EC 1.2.1.3). Catalysed by aldehyde dehydrogenase (NAD+): A0128_15090.
- L-Glutamate 5-semialdehyde => L-Glutamate. L-Glutamate 5-semialdehyde + NAD+ + H2O <=> L-Glutamate + NADH + H+ (R00245, EC 1.2.1.88). Catalysed by RHH-type transcriptional regulator, proline utilization regulon repressor / proline dehydrogenase / delta 1-pyrroline-5-carboxylate dehydrogenase: A0128_04075.
- (S)-1-Pyrroline-5-carboxylate => L-Glutamate. (S)-1-Pyrroline-5-carboxylate + NAD+ + 2 H2O <=> L-Glutamate + NADH + H+ (R00707, EC 1.2.1.88). Catalysed by RHH-type transcriptional regulator, proline utilization regulon repressor / proline dehydrogenase / delta 1-pyrroline-5-carboxylate dehydrogenase: A0128_04075.
- L-1-Pyrroline-3-hydroxy-5-carboxylate => Hydroxyproline. Hydroxyproline + NAD+ <=> L-1-Pyrroline-3-hydroxy-5-carboxylate + NADH + H+ (R03291, EC 1.5.1.2). Catalysed by pyrroline-5-carboxylate reductase: A0128_12470.
- L-1-Pyrroline-3-hydroxy-5-carboxylate => Hydroxyproline. Hydroxyproline + NADP+ <=> L-1-Pyrroline-3-hydroxy-5-carboxylate + NADPH + H+ (R03293, EC 1.5.1.2). Catalysed by pyrroline-5-carboxylate reductase: A0128_12470.
- L-4-Hydroxyglutamate semialdehyde => L-erythro-4-Hydroxyglutamate. L-erythro-4-Hydroxyglutamate + NADH + H+ <=> L-4-Hydroxyglutamate semialdehyde + NAD+ + H2O (R05051, EC 1.2.1.88). Catalysed by RHH-type transcriptional regulator, proline utilization regulon repressor / proline dehydrogenase / delta 1-pyrroline-5-carboxylate dehydrogenase: A0128_04075.
- L-erythro-4-Hydroxyglutamate => (4R)-4-Hydroxy-2-oxoglutarate. L-erythro-4-Hydroxyglutamate + 2-Oxoglutarate <=> (4R)-4-Hydroxy-2-oxoglutarate + L-Glutamate (R05052, EC 2.6.1.1). Catalysed by aspartate aminotransferase: A0128_09175.
- L-1-Pyrroline-3-hydroxy-5-carboxylate => L-erythro-4-Hydroxyglutamate. L-1-Pyrroline-3-hydroxy-5-carboxylate + NAD+ + 2 H2O <=> L-erythro-4-Hydroxyglutamate + NADH + H+ (R04444, EC 1.2.1.88). Catalysed by RHH-type transcriptional regulator, proline utilization regulon repressor / proline dehydrogenase / delta 1-pyrroline-5-carboxylate dehydrogenase: A0128_04075.
- L-1-Pyrroline-3-hydroxy-5-carboxylate => L-erythro-4-Hydroxyglutamate. L-1-Pyrroline-3-hydroxy-5-carboxylate + NADP+ + 2 H2O <=> L-erythro-4-Hydroxyglutamate + NADPH + H+ (R04445, EC 1.2.1.88). Catalysed by RHH-type transcriptional regulator, proline utilization regulon repressor / proline dehydrogenase / delta 1-pyrroline-5-carboxylate dehydrogenase: A0128_04075.
- Peptide => L-Proline. Peptide + H2O <=> L-Proline + Peptide (R00135, EC 3.4.11.5). Catalysed by proline iminopeptidase: A0128_03240.

Name of this pathway: Arginine and proline metabolism - Leptospira tipperaryensis
KEGG pathway laj00330
Class: Metabolism > Amino acid metabolism

Modules complete in this genome:
- Proline biosynthesis, glutamate => proline (M00015)
- Proline degradation, proline => glutamate (M00970)
- Proline metabolism (M00972)
